IL1B: predicted functional interactions
Reactome functional interaction network. Organism: Homo sapiens.

- IL1B has a predicted functional interaction (classifier score) with IL18 (0.93), IL1A (0.89), MMP2 (0.89).